Streptomycin biosynthesis - Mannheimia bovis
KEGG pathway mbos00521
Organism: Mannheimia bovis (Prokaryotes > Bacteria > other Gammaproteobacteria > Mannheimia)
The steps and any description are KEGG's general ones. This genome's genes are matched to them by orthology.
Class: Metabolism > Biosynthesis of other secondary metabolites

Streptomycin is an aminocyclitol-aminoglycoside antibiotic produced by Streptomyces griseus. Streptomycin consists of aminocyclitol (streptidine), 6-deoxyhexose (streptose), and N-methyl-L-glucosamine moieties, which are formed by independent biosynthetic pathways. All of the moieties are derived from D-glucose. The streptidine moiety is synthesized via myo-inositol, which is then oxidized at C-1 and transaminated to give scyllo-inosamine. After phosphorylation, the compound is transamidinated by arginine. The same procedure is repeated at the C-3 position. The streptose moiety is made from D-glucose via a dTDP-glucose pathway. The exact biosynthetic route for the N-methyl-L-glucosamine moiety is unknown, though the biosynthetic gene cluster have been proposed.

## Reactions
- dTDP-glucose => dTDP-4-oxo-6-deoxy-D-glucose. dTDP-glucose <=> dTDP-4-oxo-6-deoxy-D-glucose + H2O (R06513, EC 4.2.1.46). Catalysed by dTDP-glucose 4,6-dehydratase: rfbB (ICJ55_01205).
- 1D-myo-Inositol 3-phosphate => myo-Inositol. 1D-myo-Inositol 3-phosphate + H2O <=> myo-Inositol + Orthophosphate (R01187, EC 3.1.3.25). Catalysed by myo-inositol-1(or 4)-monophosphatase: suhB (ICJ55_04940).
